Tyrosine metabolism - Megasphaera massiliensis
KEGG pathway mmax00350
Organism: Megasphaera massiliensis (Prokaryotes > Bacteria > other Bacillota > Megasphaera)
Derived from the reference map by orthology, which does not show that the pathway is active here.
Class: Metabolism > Amino acid metabolism

[Reactions]
  L-Tyrosine <=> 3-(4-Hydroxyphenyl)pyruvate. L-Tyrosine + 2-Oxoglutarate <=> 3-(4-Hydroxyphenyl)pyruvate + L-Glutamate (R00734, EC 2.6.1.1, 2.6.1.9). Catalysed by histidinol-phosphate aminotransferase: hisC (LCQ47_09575); aspartate aminotransferase: LCQ47_04335, LCQ47_07375.
